Organism: Zonotrichia albicollis. Proteins placed by automatic annotation (unreviewed entries).

Member: aldose 1-epimerase (EC 5.1.3.3). Genes: GALM (A0A8D2MZ48)
  alpha-D-glucose = beta-D-glucose [RHEA:10264]
  alpha-D-galactose = beta-D-galactose [RHEA:28675]
Member: UDP-glucose--hexose-1-phosphate uridylyltransferase (EC 2.7.7.12). Genes: GALT (A0A8D2MKD5)
  alpha-D-galactose 1-phosphate + UDP-alpha-D-glucose = alpha-D-glucose 1-phosphate + UDP-alpha-D-galactose [RHEA:13989]

Pathway: galactose metabolism (carbohydrate metabolism) in Zonotrichia albicollis.
